(S)-3-hydroxy-3-methylglutaryl-CoA degradation in Zalophus californianus

Class: Metabolic intermediate metabolism. Proteins placed by automatic annotation (unreviewed entries).

Sub-pathway: acetoacetate from (S)-3-hydroxy-3-methylglutaryl-CoA
Step 1 of 1: hydroxymethylglutaryl-CoA lyase (EC 4.1.3.4). Genes: HMGCL (A0A6J2BRC8), HMGCLL1 (A0A6J2DPU4)
  (3S)-3-hydroxy-3-methylglutaryl-CoA = acetoacetate + acetyl-CoA [RHEA:24404]
